Anaplerotic Reactions in Kamptonema formosum PCC 6407
Subsystem of EMBL GEMs Kamptonema formosum PCC 6407, a genome-scale metabolic model of Kamptonema formosum PCC 6407. It holds 4 reactions and 4 genes.
The model file names no subsystems; reactions are grouped by the subsystem or pathway that their identifiers have in BiGG, VMH, KEGG or MetaCyc, so a group may be only a fragment of its pathway.

- L-Malate + Nicotinamide adenine dinucleotide phosphate => CO2 + Nicotinamide adenine dinucleotide phosphate - reduced + Pyruvate in the cytosol. Malic enzyme (NADP) (EC 1.1.1.40), encoded by WP_007357254.1.
- H2O + Diphosphate => H+ + 2 Phosphate in the cytosol. Inorganic diphosphatase (EC 3.6.1.1), encoded by WP_007353295.1 or WP_019487532.1.
- H2O + Inorganic triphosphate => H+ + Phosphate + Diphosphate in the cytosol. Inorganic triphosphatase (EC 3.6.1.25), encoded by WP_019487532.1.
- CO2 + H2O + Phosphoenolpyruvate => H+ + Oxaloacetate + Phosphate in the cytosol. Phosphoenolpyruvate carboxylase (EC 4.1.1.31), encoded by WP_007356260.1.